Organism: Oryza sativa Japonica Group
Source: MapMan bin assignment (MapMan store resource 541)

Genes assigned to this bin (1):
- LOC4343342 (mitotic checkpoint serine/threonine-protein kinase BUB1)

MapMan bin: Protein modification > phosphorylation > protein kinase (BUB)
Identifier: 18.4.8
Parent bin: Protein modification > phosphorylation
